# Protein modification > phosphorylation > CMGC protein kinase superfamily > CDK protein kinase families > protein kinase (CDKE/CDK8)

Organism: Prasinoderma coloniale
Source: MapMan bin assignment (PLAZA 5.0)

Genes assigned to this bin (1):
- PRCOL_00004234

Identifier: 18.4.3.1.5
Parent bin: Protein modification > phosphorylation > CMGC protein kinase superfamily > CDK protein kinase families
